Organism: Triticum aestivum
Source: MapMan bin assignment (PLAZA 5.0)

Genes assigned to this bin (6):
- LOC123147787 (elongation factor G, mitochondrial)
- LOC123189925 (elongation factor G-2, chloroplastic)
- LOC123170498 (elongation factor G, mitochondrial)
- LOC123162852 (elongation factor G, mitochondrial)
- LOC123054037 (elongation factor G-2, chloroplastic)
- LOC123046150 (elongation factor G-2, chloroplastic)

MapMan bin: Protein biosynthesis > organelle machinery > translation elongation > elongation factor (EF-G)
Identifier: 17.7.4.3
Parent bin: Protein biosynthesis > organelle machinery > translation elongation
